Organism: Fusarium proliferatum ET1. Proteins placed by automatic annotation (unreviewed entries).

Sub-pathway: malonyl-CoA from acetyl-CoA
Step 1 of 1: biotin carboxylase (EC 6.3.4.14); acetyl-CoA carboxylase (EC 6.4.1.2). Genes: FPRO_05207 (A0A1L7VIA6)
  N(6)-biotinyl-L-lysyl-[protein] + hydrogencarbonate + ATP = N(6)-carboxybiotinyl-L-lysyl-[protein] + ADP + phosphate + H(+) [RHEA:13501]
  hydrogencarbonate + acetyl-CoA + ATP = malonyl-CoA + ADP + phosphate + H(+) [RHEA:11308]

Pathway: malonyl-CoA biosynthesis (lipid metabolism) in Fusarium proliferatum ET1.
